1965230.3 (emmamglass/ProbioticsAndWomensHealth): Phosphonate and phosphinate metabolism
Organism: Saezia sanguinis
3 reactions and 4 genes.
The model file names no subsystems; reactions are grouped by the subsystem or pathway that their identifiers have in BiGG, VMH, KEGG or MetaCyc, so a group may be only a fragment of its pathway.
The model names genes by KEGG entries, such as emo:DM558_09880. These are probably homologs, not this organism's own genes.

reaction | equation | compartment | EC | gene rule | PMID
(2-Aminoethyl)phosphonate:pyruvate aminotransferase | Ciliatine + Pyruvate <-> L-Alanine + Phosphonoacetaldehyde | cytosol | 2.6.1.37 | emo:DM558_09880 or psy:PCNPT3_05535 | -
2-Phosphonoacetaldehyde phosphonohydrolase | Phosphonoacetaldehyde + H2O -> Phosphate + H+ + Acetaldehyde | cytosol | 3.11.1.1 | rhy:RD110_14560 | -
acetyl-CoA:demethylphosphinothricin N-acetyltransferase | Demethylphosphinothricin + Acetyl-CoA <-> N-Adpt + CoA + H+ | cytosol | 2.3.1.-, 2.3.1.183 | ag:CAA35093 | -

Genes: emo:DM558_09880, psy:PCNPT3_05535, rhy:RD110_14560, ag:CAA35093